Sulfur Metabolism (Isethionate) (SMP0423991)

Organism: Neisseria macacae ATCC 33926
Category: Metabolite Pathway / Metabolic
Propagated by homology from SMP0000943

Description
The sulfur metabolism pathway starts in three possible ways. The first is the uptake of sulfate through an active transport reaction via a sulfate transport system containing an ATP-binding protein which hydrolyses ATP. Sulfate is converted by the sulfate adenylyltransferase enzymatic complex to adenosine phosphosulfate through the addition of adenine from a molecule of ATP, along with one phosphate group. Adenosine phosphosulfate is further converted to phoaphoadenosine phosphosulfate through an ATP hydrolysis and dehydrogenation reaction by the adenylyl-sulfate kinase. Phoaphoadenosine phosphosulfate is finally dehydrogenated and converted to sulfite by phosphoadenosine phosphosulfate reductase. This reaction requires magnesium, and adenosine 3',5'-diphosphate is the bi-product. A thioredoxin is also oxidized. Sulfite can also be produced from the dehydrogenation of cyanide along with the conversion of thiosulfate to thiocyanate by the thiosulfate sulfurtransferase enzymatic complex. Sulfite next undergoes a series of reactions that lead to the production of pyruvic acid, which is a precursor for pathways such as gluconeogenesis. The first reaction in this series is the conversion of sulfite to hydrogen sulfide through hygrogenation and the deoxygenation of sulfite to form a water molecule. The reaction is catalyzed by the sulfite reductase [NADPH] flavoprotein alpha and beta components. Siroheme, 4Fe-4S, flavin mononucleotide, and FAD function as cofactors or prosthetic groups. Hydrogen sulfide next undergoes dehydrogenation in a reversible reaction to form L-Cysteine and acetic acid, via the cysteine synthase complex and the coenzyme pyridoxal 5'-phosphate. L-Cysteine is dehydrogenated and converted to 2-aminoacrylic acid (a bronsted acid) and hydrogen sulfide(which may be reused) by a larger enzymatic complex composed of cysteine synthase A/B, protein malY, cystathionine-β-lyase, and tryptophanase, along with the coenzyme pyridoxal 5'-phosphate. 2-aminoacrylic acid isomerizes to 2-iminopropanoate, which along with a water molecule and a hydrogen ion is lastly converted to pyruvic acid and ammonium in a spontaneous fashion. The second possible initial starting point for sulfur metabolism is the import of taurine(an alternate sulfur source) into the cytoplasm via the taurine ABC transporter complex. Taurine, oxoglutaric acid, and oxygen are converted to sulfite by the alpha-ketoglutarate-dependent taurine dioxygenase. Carbon dioxide, succinic acid, and aminoacetaldehyde are bi-products of this reaction. Sulfite next enters pyruvic acid synthesis as already described. The third variant of sulfur metabolism starts with the import of an alkyl sulfate, in this case 1-butanesulfonate, into the cytoplasm via an aliphatic sulfonate ABC transporter complex which hydrolyses ATP. 1-butanesulfonate is dehydrogenated and along with oxygen is converted to sulfite and betaine aldehyde by the FMNH2-dependent alkanesulfonate monooxygenase enzyme. Water and flavin mononucleotide(which is used in a subsequent reaction as a prosthetic group) are also produced. Sulfite is next converted to pyruvic acid by the process already described.

Proteins
Membrane protein; Sulfate adenylyltransferase subunit 2; Signal recognition particle receptor FtsY; Thiosulfate sulfurtransferase; Reductase; Glutamate--tRNA ligase; 8-amino-7-oxononanoate synthase; O-succinylhomoserine sulfhydrylase; Cysteine synthase; ATP synthase gamma chain; Inositol monophosphatase; Sulfate-binding protein; Sulfate transport system permease protein cysT; Peptide deformylase; Pyruvate dehydrogenase

Genes in the diagram
HMPREF9418_0146, cysA, pspE, cysK

Compounds and other labels in the diagram
2-Aminoacrylic acid; 2-iminopropanoate; Acetic acid; Adenosine; Adenosine 3',5'-diphosphate; Adenosine diphosphate; Adenosine phosphosulfate; Adenosine triphosphate; Aminoacetaldehyde; Ammonium; Carbon dioxide; Cyanide; Flavin Mononucleotide; FMNH2; Hydrogen Ion; Hydrogen sulfide;  isethionate; L-Cysteine; Magnesium; NADP; NADPH; O-Acetylserine; oxidized thioredoxin ; Oxoglutaric acid; Oxygen; Phosphate; Phosphoadenosine phosphosulfate; Protein; Pyridoxal 5'-phosphate; Pyrophosphate; Pyruvic acid; reduced thioredoxin; Succinic acid; Sulfate; Sulfite; Taurine; Thiocyanate; Thiosulfate; Water; Betaine aldehyde

Reactions among these elements
1. 2-Aminoacrylic acid => 2-iminopropanoate
2. 2-iminopropanoate + Water + Hydrogen Ion => Ammonium + Pyruvic acid
3. Adenosine triphosphate + Hydrogen Ion + Sulfate => Adenosine phosphosulfate + Pyrophosphate; catalyst: sulfate adenylyltransferase, Sulfate adenylyltransferase
4. O-Acetylserine + Hydrogen sulfide => Hydrogen Ion + Acetic acid + L-Cysteine; catalyst: cysteine synthase
5. O-Acetylserine => Hydrogen Ion + Acetic acid + L-Cysteine; catalyst: cysteine synthase
6. Cyanide + Thiosulfate => Thiocyanate + Sulfite + Hydrogen Ion; catalyst:  thiosulfate sulfurtransferase, Thiosulfate sulfurtransferase